L-proline degradation into L-glutamate in Cronobacter turicensis z3032

Class: Amino-acid degradation. Proteins placed by automatic annotation (unreviewed entries).

Sub-pathway: L-glutamate from L-proline
Step 2 of 2: L-glutamate gamma-semialdehyde dehydrogenase (EC 1.2.1.88); proline dehydrogenase (EC 1.5.5.2). Genes: putA (Ctu_15970, C9Y0T1)
  L-glutamate 5-semialdehyde + NAD(+) + H2O = L-glutamate + NADH + 2 H(+) [RHEA:30235]
  L-proline + a quinone = (S)-1-pyrroline-5-carboxylate + a quinol + H(+) [RHEA:23784]
